# Teichoic acid biosynthesis - Lysinibacillus sp. B2A1
KEGG pathway lyb00552
Organism: Lysinibacillus sp. B2A1 (Prokaryotes > Bacteria > Bacilli > Lysinibacillus)
Genes are placed on KEGG's reference pathway by orthology. The organism may not use every step.
Class: Metabolism > Glycan biosynthesis and metabolism

Reactions:
di-trans,poly-cis-Undecaprenyl diphosphate => di-trans,poly-cis-Undecaprenyl phosphate. di-trans,poly-cis-Undecaprenyl diphosphate + H2O <=> di-trans,poly-cis-Undecaprenyl phosphate + Orthophosphate (R05627, EC 3.6.1.27). Catalysed by undecaprenyl-diphosphatase: C3943_02610, C3943_13670.
D-Alanine + (DAG)1 (Glc)2 (GlcNAc)1 (Gro)2 (*)1 (P)2 => (Ala)1 (DAG)1 (Glc)2 (GlcNAc)1 (Gro)2 (*)1 (P)2. ATP + D-Alanine + G13185 <=> AMP + Diphosphate + G13186 (R12812, EC 6.1.1.13). Catalysed by D-alanine--poly(phosphoribitol) ligase subunit 1: dltA (C3943_21830); membrane protein involved in D-alanine export: dltB (C3943_21835); D-alanine transfer protein: dltD (C3943_21845); D-alanine--poly(phosphoribitol) ligase subunit 2: C3943_21840.
D-Alanine + (DAG)1 (Gal)2 (Glc)1 (Gro)2 (*)1 (P)2 => (Ala)1 (DAG)1 (Gal)2 (Glc)1 (Gro)2 (*)1 (P)2. ATP + D-Alanine + G13192 <=> AMP + Diphosphate + G13193 (R12904, EC 6.1.1.13). Catalysed by D-alanine--poly(phosphoribitol) ligase subunit 1: dltA; membrane protein involved in D-alanine export: dltB; D-alanine transfer protein: dltD; D-alanine--poly(phosphoribitol) ligase subunit 2: C3943_21840.
UDP-N-acetyl-D-glucosamine + di-trans,poly-cis-Undecaprenyl phosphate => N-Acetyl-alpha-D-glucosaminyl-diphospho-ditrans,octacis-undecaprenol. UDP-N-acetyl-D-glucosamine + di-trans,poly-cis-Undecaprenyl phosphate <=> N-Acetyl-alpha-D-glucosaminyl-diphospho-ditrans,octacis-undecaprenol + UMP (R12859, EC 2.7.8.33). Catalysed by UDP-GlcNAc:undecaprenyl-phosphate/decaprenyl-phosphate GlcNAc-1-phosphate transferase: C3943_03950, C3943_13485.
N-Acetyl-alpha-D-glucosaminyl-diphospho-ditrans,octacis-undecaprenol + UDP-N-acetyl-D-mannosamine => N-Acetyl-beta-D-mannosaminyl-(1->4)-N-acetyl-alpha-D-glucosaminyl-diphospho-ditrans,octacis-undecaprenol. UDP-N-acetyl-D-mannosamine + N-Acetyl-alpha-D-glucosaminyl-diphospho-ditrans,octacis-undecaprenol <=> N-Acetyl-beta-D-mannosaminyl-(1->4)-N-acetyl-alpha-D-glucosaminyl-diphospho-ditrans,octacis-undecaprenol + UDP (R06129, EC 2.4.1.187). Catalysed by N-acetylglucosaminyldiphosphoundecaprenol N-acetyl-beta-D-mannosaminyltransferase: C3943_03685.
D-Alanine + alpha-Glycosylated WTA => (Ala)1 (Glc)1 (GlcNAc)1 (Gro)2 (ManNAc)1 (*)1 (P)2 (PP-Und)1. ATP + D-Alanine + alpha-Glycosylated WTA <=> AMP + Diphosphate + G13180 (R12863, EC 6.1.1.13). Catalysed by D-alanine--poly(phosphoribitol) ligase subunit 1: dltA; membrane protein involved in D-alanine export: dltB; D-alanine transfer protein: dltD; D-alanine--poly(phosphoribitol) ligase subunit 2: C3943_21840.
D-Alanine + beta-Glycosylated WTA => (Ala)1 (Glc)1 (GlcNAc)1 (Gro)1 (ManNAc)1 (Rib-ol)2 (*)1 (P)3 (PP-Und)1. ATP + D-Alanine + beta-Glycosylated WTA <=> AMP + Diphosphate + G13171 (R12867, EC 6.1.1.13). Catalysed by D-alanine--poly(phosphoribitol) ligase subunit 1: dltA; membrane protein involved in D-alanine export: dltB; D-alanine transfer protein: dltD; D-alanine--poly(phosphoribitol) ligase subunit 2: C3943_21840.
D-Alanine + alpha-O-GlcNAcylated WTA => (Ala)1 (GlcNAc)2 (Gro)2 (ManNAc)1 (Rib-ol)1 (*)1 (P)3 (PP-Und)1. ATP + D-Alanine + alpha-O-GlcNAcylated WTA <=> AMP + Diphosphate + G13175 (R12871, EC 6.1.1.13). Catalysed by D-alanine--poly(phosphoribitol) ligase subunit 1: dltA; membrane protein involved in D-alanine export: dltB; D-alanine transfer protein: dltD; D-alanine--poly(phosphoribitol) ligase subunit 2: C3943_21840.
D-Alanine + beta-O-GlcNAcylated WTA => (Ala)1 (GlcNAc)2 (Gro)2 (ManNAc)1 (Rib-ol)1 (*)1 (P)3 (PP-Und)1. ATP + D-Alanine + beta-O-GlcNAcylated WTA <=> AMP + Diphosphate + G13177 (R12873, EC 6.1.1.13). Catalysed by D-alanine--poly(phosphoribitol) ligase subunit 1: dltA; membrane protein involved in D-alanine export: dltB; D-alanine transfer protein: dltD; D-alanine--poly(phosphoribitol) ligase subunit 2: C3943_21840.
D-Alanine + (GlcNAc)2 (Gro)2 (ManNAc)1 (Rib-ol)1 (*)1 (P)3 (PP-Und)1 => (Ala)1 (GlcNAc)2 (Gro)2 (ManNAc)1 (Rib-ol)1 (*)1 (P)3 (PP-Und)1. ATP + D-Alanine + G13178 <=> AMP + Diphosphate + G13179 (R12875, EC 6.1.1.13). Catalysed by D-alanine--poly(phosphoribitol) ligase subunit 1: dltA; membrane protein involved in D-alanine export: dltB; D-alanine transfer protein: dltD; D-alanine--poly(phosphoribitol) ligase subunit 2: C3943_21840.
UDP-N-acetyl-alpha-D-glucosamine => UDP-2-acetamido-4-dehydro-2,6-dideoxyglucose. UDP-N-acetyl-alpha-D-glucosamine <=> UDP-2-acetamido-4-dehydro-2,6-dideoxyglucose + H2O (R10266, EC 4.2.1.135). Catalysed by UDP-N-acetylglucosamine 4,6-dehydratase: C3943_03710.
Phosphatidylglycerol + Glc2-DAG => GroP-Glc2DAG. Phosphatidylglycerol + Glc2-DAG <=> 1,2-Diacyl-sn-glycerol + GroP-Glc2DAG (R12900, EC 2.7.8.20). Catalysed by lipoteichoic acid synthase: C3943_12890, C3943_23610.
Phosphatidylglycerol + GroP-Glc2DAG => Polyglycerolphosphate lipoteichoic acid. n Phosphatidylglycerol + GroP-Glc2DAG <=> n 1,2-Diacyl-sn-glycerol + Polyglycerolphosphate lipoteichoic acid (R12901). Catalysed by lipoteichoic acid synthase: C3943_12890, C3943_23610.
Phosphatidylglycerol + GroP-Gal-Glc-DAG => Polyglycerolphosphate lipoteichoic acid. n Phosphatidylglycerol + GroP-Gal-Glc-DAG <=> n 1,2-Diacyl-sn-glycerol + Polyglycerolphosphate lipoteichoic acid (R12813). Catalysed by lipoteichoic acid synthase: C3943_12890, C3943_23610.

Other genes on the map:
C3943_03955: transcriptional regulator [K01005; EC 2.7.8.-]
C3943_13440: transcriptional regulator [K01005; EC 2.7.8.-]
C3943_15200: transcriptional regulator [K01005; EC 2.7.8.-]
C3943_16820: transcriptional regulator [K01005; EC 2.7.8.-]
C3943_19490: transcriptional regulator [K01005; EC 2.7.8.-]
